Organism: Streptomyces spongiae. Proteins placed by automatic annotation (unreviewed entries).

Member: beta-ketoacyl-[acyl-carrier-protein] synthase III (EC 2.3.1.180). Genes: fabH (FNH08_36130, A0A5N8XUS2), fabH (FNH08_40300, A0A5N8XWU2)
  malonyl-[ACP] + acetyl-CoA + H(+) = 3-oxobutanoyl-[ACP] + CO2 + CoA [RHEA:12080]
Member: 3-oxoacyl-[acyl-carrier-protein] reductase (EC 1.1.1.100). Genes: fabG (FNH08_17075, A0A5N8XJR0)
  a (3R)-hydroxyacyl-[ACP] + NADP(+) = a 3-oxoacyl-[ACP] + NADPH + H(+) [RHEA:17397]
Member: beta-ketoacyl-[acyl-carrier-protein] synthase I (EC 2.3.1.41); beta-ketoacyl-[acyl-carrier-protein] synthase II (EC 2.3.1.179). Genes: fabF (FNH08_36140, A0A5N8XSL8)
  a fatty acyl-[ACP] + malonyl-[ACP] + H(+) = a 3-oxoacyl-[ACP] + holo-[ACP] + CO2 [RHEA:22836]
  (9Z)-hexadecenoyl-[ACP] + malonyl-[ACP] + H(+) = 3-oxo-(11Z)-octadecenoyl-[ACP] + holo-[ACP] + CO2 [RHEA:55040]
Other members. Genes: acpP (FNH08_36135, A0A5N8XT45)

Pathway: fatty acid biosynthesis (lipid metabolism) in Streptomyces spongiae.
